# Degradation of flavonoids - Flagellimonas lutaonensis
KEGG pathway mlt00946
Organism: Flagellimonas lutaonensis (Prokaryotes > Bacteria > Bacteroidota > Flagellimonas)
Projected from a reference pathway through KEGG orthologs, so not all of it need apply to this organism.
Class: Metabolism > Biosynthesis of other secondary metabolites

Flavonoids are polyphenolic compounds with the C6-C3-C6 skeleton structure. Natural flavonoids, including their O-glycoside and C-glycoside forms, are synthesized as plant secondary metabolites and thus ubiquitously found in foods of plant origin. Because of the potential health benefits of dietary flavonoids, there has been much interest in characterizing the involvement of gut microbiome and identifying key metabolites and their interactions. For example, equol metabolized from soy products is known to have estrogenic activity.

## Reactions
  Daidzin => Daidzein. Daidzin + H2O <=> Daidzein + beta-D-Glucose (R13051, EC 3.2.1.21). Catalysed by beta-glucosidase: VC82_413.
  Genistin => Genistein. Genistin + H2O <=> Genistein + beta-D-Glucose (R13052, EC 3.2.1.21). Catalysed by beta-glucosidase: VC82_413.
  Isoquercitrin => Quercetin. Isoquercitrin + H2O <=> Quercetin + beta-D-Glucose (R13065, EC 3.2.1.21). Catalysed by beta-glucosidase: VC82_413.
  Naringenin 7-O-beta-D-glucoside => Naringenin. Naringenin 7-O-beta-D-glucoside + H2O <=> Naringenin + beta-D-Glucose (R13081, EC 3.2.1.21). Catalysed by beta-glucosidase: VC82_413.
